One subsystem of AGORA2 Helicobacter trogontum 50960 7, a genome-scale metabolic model of Helicobacter trogontum 50960 7, version 2.01: 17 reactions and 16 genes.
Reactions are grouped by the subsystem they have in other AGORA2 strains.

1. 5-deoxyadenosine nuclosidase
   5-Deoxyadenosine + Water → 5-deoxyribose + Adenine  (cytoplasm)

2. acetylornithine transaminase, EC 2.6.1.11
   N(2)-acetyl-L-ornithine + 2-Oxoglutarate ⇌ 2-acetamido-5-oxopentanoate + L-glutamate  (cytoplasm)

3. ornithine transacetylase, EC 2.3.1.35
   N(2)-acetyl-L-ornithine + L-glutamate ⇌ N-acetyl-L-glutamate(2-) + Ornithine  (cytoplasm)
   Genes: C6H30_RS10955

4. acetylglutamate kinase, EC 2.7.2.8
   N-acetyl-L-glutamate(2-) + ATP → N-acetyl-L-gamma-glutamyl phosphate(3-) + ADP  (cytoplasm)
   Genes: C6H30_RS06545

5. allophanate hydrolase, EC 3.5.1.54
   Allophanate + Water + 3 proton → 2 Carbon dioxide + 2 Ammonium  (cytoplasm)
   Genes: unknown gene and C6H30_RS05580

6. amidase, EC 3.5.1.4
   4-Guanidinobutanamide + Water → 4-Guanidinobutanoate + Ammonium  (cytoplasm)
   Genes: C6H30_RS03480

7. amidase, EC 3.5.1.4
   Water + 2-Phenylacetamide → Ammonium + phenylacetate  (cytoplasm)
   Genes: C6H30_RS03480

8. amidase, EC 3.5.1.4
   Acetamide + Water → Acetate + Ammonium  (cytoplasm)
   Genes: C6H30_RS03480

9. amidase, EC 3.5.1.4
   Acrylamide + Water → acrylate + Ammonium  (cytoplasm)
   Genes: C6H30_RS03480

10. arginine decarboxylase, EC 4.1.1.19
   L-arginine + proton → agmatinium(2+) + Carbon dioxide  (cytoplasm)
   Genes: C6H30_RS07765

11. Agmantine deiminase, EC 3.5.3.12
   agmatinium(2+) + Water → N-Carbamoylputrescine + Ammonium  (cytoplasm)
   Genes: C6H30_RS03390

12. L-Erythro-4-Hydroxyglutamate:2-Oxoglutarate Aminotransferase, EC 2.6.1.1
   2-Oxoglutarate + erythro-4-hydroxy-L-glutamate(1-) → 4-hydroxy-2-oxoglutarate(2-) + L-glutamate  (cytoplasm)
   Genes: C6H30_RS02610 or C6H30_RS09005

13. L-ProlineNADP+ 5-oxidoreductase, EC 1.5.1.2
   Nicotinamide adenine dinucleotide phosphate + L-proline ⇌ 1-Pyrroline-5-carboxylate + 2 proton + Nicotinamide adenine dinucleotide phosphate - reduced  (cytoplasm)
   Genes: C6H30_RS00710

14. L-ProlineNAD+ 5-Oxidoreductase, EC 1.5.1.2, 1.5.99.8
   Nicotinamide adenine dinucleotide + L-proline → 1-Pyrroline-5-carboxylate + 2 proton + Nicotinamide adenine dinucleotide - reduced  (cytoplasm)
   Genes: C6H30_RS00710

15. Proline Dehydrogenase, EC 1.5.-.-, 1.5.99.8
   Flavin adenine dinucleotide oxidized + L-proline → 1-Pyrroline-5-carboxylate + Flavin adenine dinucleotide reduced + proton  (cytoplasm)
   Genes: C6H30_RS08970

16. Proline dehydrogenase (trans-4-Hydroxy-L-proline), EC 1.5.99.8
   trans-4-hydroxy-L-proline + Flavin adenine dinucleotide oxidized ⇌ L-1-Pyrroline-3-hydroxy-5-carboxylate + Flavin adenine dinucleotide reduced + proton  (cytoplasm)
   Genes: C6H30_RS08970

17. urease, EC 3.5.1.5
   Water + 2 proton + Urea → Carbon dioxide + 2 Ammonium  (cytoplasm)
   Genes: (C6H30_RS03705 and C6H30_RS03710 and C6H30_RS03705) or (C6H30_RS03725 and C6H30_RS03720 and C6H30_RS03735 and C6H30_RS03730)

Genes: C6H30_RS06545, C6H30_RS03390, C6H30_RS05580, C6H30_RS03480, C6H30_RS07765, C6H30_RS02610, C6H30_RS09005, C6H30_RS10955, C6H30_RS00710, C6H30_RS08970, C6H30_RS03705, C6H30_RS03710, C6H30_RS03725, C6H30_RS03720, C6H30_RS03735, C6H30_RS03730

Subsystem: Arginine and proline metabolism